A KEGG organism pathway
Organism: Nitrospina watsonii (Prokaryotes > Bacteria > Nitrospinota > Nitrospina)
Genes are placed on KEGG's reference pathway by orthology. The organism may not use every step.

Reaction sequence 1 (genes listed for only part of it)
1) Pyruvate => (R)-2-Methylmalate. Reaction R07399. No gene is listed for this step.
2) (R)-2-Methylmalate <=> 2-Methylmaleate. (R)-2-Methylmalate <=> 2-Methylmaleate + H2O (R03896, EC 4.2.1.35). Catalysed by 3-isopropylmalate/(R)-2-methylmalate dehydratase large subunit: leuC (NSPWAT_0536); 3-isopropylmalate/(R)-2-methylmalate dehydratase small subunit: leuD (NSPWAT_0535).
3) 2-Methylmaleate <=> D-erythro-3-Methylmalate. 2-Methylmaleate + H2O <=> D-erythro-3-Methylmalate (R03898, EC 4.2.1.35). Catalysed by 3-isopropylmalate/(R)-2-methylmalate dehydratase large subunit: leuC; 3-isopropylmalate/(R)-2-methylmalate dehydratase small subunit: leuD.
4) D-erythro-3-Methylmalate <=> 2-Oxobutanoate. 2-Oxobutanoate + CO2 + NADH + H+ <=> D-erythro-3-Methylmalate + NAD+ (R00994, EC 1.1.1.85). Catalysed by 3-isopropylmalate dehydrogenase: leuB (NSPWAT_1349).

Further reactions
* Pyruvate => (S)-2-Acetolactate. (S)-2-Acetolactate + CO2 <=> 2 Pyruvate (R00226, EC 2.2.1.6). Catalysed by acetolactate synthase I/II/III large subunit: ilvB (NSPWAT_2461), NSPWAT_2634; acetolactate synthase I/III small subunit: ilvH (NSPWAT_1287).
* Itaconate <=> Itaconyl-CoA. ATP + Itaconate + CoA <=> ADP + Orthophosphate + Itaconyl-CoA (R02404, EC 6.2.1.5). Catalysed by succinyl-CoA synthetase alpha subunit: sucD (NSPWAT_1179); succinyl-CoA synthetase beta subunit: sucC (NSPWAT_1180).

The pathway described above: C5-Branched dibasic acid metabolism - Nitrospina watsonii
KEGG pathway nwt00660
Class: Metabolism > Carbohydrate metabolism
